Organism: Oryza sativa ssp. indica
Source: MapMan bin assignment (PLAZA 5.0)

Genes assigned to this bin (1):
- OsR498G0511266300.01

MapMan bin: Chromatin organisation > post-translational histone modification > histone acetylation > NuA4 histone acetyltransferase complex > module shared with NuA4/SWR1 complexes > recruitment factor component SWC4
Identifier: 12.3.1.1.5.3
Parent bin: Chromatin organisation > post-translational histone modification > histone acetylation > NuA4 histone acetyltransferase complex > module shared with NuA4/SWR1 complexes
